# Nicotinate and nicotinamide metabolism - Actomonas aquatica
KEGG pathway aaqw00760
Organism: Actomonas aquatica (Prokaryotes > Bacteria > Verrucomicrobiota > Actomonas)
Genes are placed on KEGG's reference pathway by orthology. The organism may not use every step.
Only part of this genome's gene assignments is listed here.
Class: Metabolism > Metabolism of cofactors and vitamins

## NAD biosynthesis, aspartate => quinolinate => NAD (module M00115, partly present)
Step 1: L-Aspartate => Iminoaspartate. L-Aspartate + Oxygen <=> Iminoaspartate + Hydrogen peroxide (R00481, EC 1.4.3.16). Catalysed by L-aspartate oxidase: nadB (K1X11_011565).
Step 2: Iminoaspartate => Quinolinate. Quinolinate + 2 H2O + Orthophosphate <=> Iminoaspartate + Glycerone phosphate (R04292, EC 2.5.1.72). Catalysed by quinolinate synthase: nadA (K1X11_004725).
Step 3: Quinolinate => Nicotinate D-ribonucleotide. Nicotinate D-ribonucleotide + Diphosphate + CO2 <=> Quinolinate + 5-Phospho-alpha-D-ribose 1-diphosphate (R03348, EC 2.4.2.19). Catalysed by nicotinate-nucleotide pyrophosphorylase (carboxylating): nadC (K1X11_019955).
Step 4: Nicotinate D-ribonucleotide <=> Deamino-NAD+. ATP + Nicotinate D-ribonucleotide <=> Diphosphate + Deamino-NAD+ (R03005, EC 2.7.7.18). Catalysed by nicotinate-nucleotide adenylyltransferase: nadD (K1X11_009065).
Step 5: Deamino-NAD+ => NAD+. Reaction R00189 or R00257.

## Further reactions
Nicotinamide => Nicotinate. Nicotinamide + H2O <=> Nicotinate + Ammonia (R01268, EC 3.5.1.19). Catalysed by nicotinamidase/pyrazinamidase: pncA (K1X11_012925).
Nicotinamide D-ribonucleotide <=> NAD+. ATP + Nicotinamide D-ribonucleotide <=> Diphosphate + NAD+ (R00137, EC 2.7.7.18). Catalysed by nicotinate-nucleotide adenylyltransferase: nadD.
